# Cell cycle organisation > mitosis and meiosis > meiotic recombination > meiotic double strand break processing > MRE11-RAD50-NBS1 (MRN) complex > component NBS1

Organism: Setaria viridis
Source: MapMan bin assignment (PLAZA 5.0)

Genes assigned to this bin (1):
- LOC117838720 (nibrin homolog)

Identifier: 13.3.5.3.1.3
Parent bin: Cell cycle organisation > mitosis and meiosis > meiotic recombination > meiotic double strand break processing > MRE11-RAD50-NBS1 (MRN) complex
